EMBL GEMs filamentous cyanobacterium ESFC 1: Photosynthesis
Organism: filamentous cyanobacterium ESFC 1
3 reactions and 4 genes.
The model file names no subsystems; reactions are grouped by the subsystem or pathway that their identifiers have in BiGG, VMH, KEGG or MetaCyc, so a group may be only a fragment of its pathway.

1. Ferredoxin---NADP+ reductase, EC 1.18.1.2
   H+ + Nicotinamide adenine dinucleotide phosphate + 2 Reduced ferredoxin <-> Nicotinamide adenine dinucleotide phosphate - reduced + 2 Oxidized ferredoxin  (cytosol)

2. Mehler reaction, EC 1.6.3.2
   H+ + Nicotinamide adenine dinucleotide phosphate - reduced + 0.5 O2 -> H2O + Nicotinamide adenine dinucleotide phosphate  (cytosol)
   Genes: WP_018396905.1 or WP_018397966.1

3. Succinate dehydrogenase (periplasm)
   Succinate [cytosol] + Plastoquinone [periplasm] -> Fumarate [cytosol] + Plastoquinol [periplasm]
   Genes: WP_018397040.1 and WP_018397794.1